Predicted complex KLK14-ZDHHC19
Organism: Homo sapiens
Complex Portal accession: CPX-21772

Components:
- ZDHHC19 (Palmitoyltransferase ZDHHC19, UniProt Q8WVZ1)
- KLK14 (Kallikrein-14, UniProt Q9P0G3)

hu.MAP: huMAP3_08426.1
Evidence: machine learning method evidence used in automatic assertion (ECO:0008004)